MapMan bin: Photosynthesis > photophosphorylation > chlororespiration > NADH dehydrogenase-like (NDH) complex > assembly and maintenance > assembly factor (CRR6)
Species: Dioscorea dumetorum
Database: MapMan bin assignment (PLAZA 5.0)
Identifier: 1.1.8.1.6.5
Parent bin: Photosynthesis > photophosphorylation > chlororespiration > NADH dehydrogenase-like (NDH) complex > assembly and maintenance

Genes assigned to this bin (2):
- DDU834G0007
- DDU500G0078
